Pantothenate/CoA biosynthesis in Actinoalloteichus hoggarensis DSM 45943

Genome GCF_002234535.1 (Actinomycetota); 9 of 13 orthologous groups present.

- PanB, Ketopantoate hydroxymethyltransferase (COG0413; EC 2.1.2.11): AHOG_RS23240 (WP_093943235.1, 287 aa)
  (6R)-5,10-methylene-5,6,7,8-tetrahydrofolate + 3-methyl-2-oxobutanoate + H2O = 2-dehydropantoate + (6S)-5,6,7,8-tetrahydrofolate
- PanE, Ketopantoate reductase (COG1893; EC 1.1.1.169): AHOG_RS07125 (WP_093940636.1, 314 aa)
  (R)-pantoate + NADP(+) = 2-dehydropantoate + NADPH + H(+)
- PanD, Aspartate 1-decarboxylase (COG0853; EC 4.1.1.11): AHOG_RS01590 (WP_093939775.1, 169 aa)
  L-aspartate + H(+) = beta-alanine + CO2
- GadA, Aspartate 1-decarboxylase (COG0076; EC 4.1.1.11): AHOG_RS11380 (WP_245856697.1, 520 aa), AHOG_RS13540 (WP_093941677.1, 458 aa), AHOG_RS18920 (WP_093944596.1, 479 aa)
  L-aspartate + H(+) = beta-alanine + CO2
- PanC, Pantothenate synthetase (pantoate--beta-alanine ligase, AMP-forming) (COG0414; EC 6.3.2.1): AHOG_RS01585 (WP_093939774.1, 311 aa)
  (R)-pantoate + beta-alanine + ATP = (R)-pantothenate + AMP + diphosphate + H(+)
- CoaA, Pantothenate kinase (COG1072; EC 2.7.1.33): AHOG_RS28130 (WP_093943997.1, 309 aa)
  (R)-pantothenate + ATP = (R)-4'-phosphopantothenate + ADP + H(+)
- CoaBC, Phosphopantothenoylcysteine synthetase (COG0452; EC 4.1.1.36;EC 6.3.2.5): AHOG_RS06060 (WP_093940474.1, 186 aa), AHOG_RS11585 (WP_093941366.1, 415 aa)
  N-[(R)-4-phosphopantothenoyl]-L-cysteine + H(+) = (R)-4'-phosphopantetheine + CO2; (R)-4'-phosphopantothenate + L-cysteine + CTP = N-[(R)-4-phosphopantothenoyl]-L-cysteine + CMP + diphosphate + H(+)
- CoaD, Phosphopantetheine adenylyltransferase (COG0669; EC 2.7.7.3): AHOG_RS23635 (WP_093943295.1, 160 aa)
  (R)-4'-phosphopantetheine + ATP + H(+) = 3'-dephospho-CoA + diphosphate
- CoaE, Dephospho-CoA kinase (COG0237; EC 2.7.1.24): AHOG_RS10035 (WP_157736745.1, 332 aa)
  3'-dephospho-CoA + ATP = ADP + CoA + H(+)
Not found in this genome: aPPS (COG1701), PanK (COG5146), PoK (COG1829), CAB4 (COG1019)
